Organism: Pseudomonas knackmussii B13. Proteins placed by automatic annotation (unreviewed entries).

Sub-pathway: malonyl-CoA from acetyl-CoA
Step 1 of 1: biotin carboxylase (EC 6.3.4.14). Genes: cfiB (PKB_0169, A0A024HAM6), accC (PKB_5167, A0A024HN50)
  N(6)-biotinyl-L-lysyl-[protein] + hydrogencarbonate + ATP = N(6)-carboxybiotinyl-L-lysyl-[protein] + ADP + phosphate + H(+) [RHEA:13501]
Step 1 of 1: acetyl-CoA carboxytransferase (EC 2.1.3.15). Genes: accA (PKB_1234, A0A024HDF7), accD (PKB_3865, A0A024HKN3)
  N(6)-carboxybiotinyl-L-lysyl-[protein] + acetyl-CoA = N(6)-biotinyl-L-lysyl-[protein] + malonyl-CoA [RHEA:54728]

Pathway: malonyl-CoA biosynthesis (lipid metabolism) in Pseudomonas knackmussii B13.
